1852367.3 (emmamglass/ProbioticsAndWomensHealth): Ubiquinone and other terpenoid-quinone biosynthesis
Organism: Ihubacter massiliensis
16 reactions and 19 genes.
The model file names no subsystems; reactions are grouped by the subsystem or pathway that their identifiers have in BiGG, VMH, KEGG or MetaCyc, so a group may be only a fragment of its pathway.
Gene identifiers with a prefix, such as dsa:Desal_0296, appear to be sequence matches in KEGG and can belong to other species.

1. R07501, EC 2.1.1.-, 2.1.1.295
   2-Methyl-6-phytylquinol + S-Adenosyl-L-methionine -> 2,3-Dimethyl-5-phytylquinol + S-Adenosyl-homocysteine + H+  (cytosol)
   Genes: dsa:Desal_0296

2. R08774, EC 2.1.1.201
   2-Polyprenyl-6-methoxy-1,4-benzoquinone + S-Adenosyl-L-methionine <-> 2-Polyprenyl-3-methyl-6-methoxy-1,4-benzoquinone + S-Adenosyl-homocysteine + H+  (cytosol)
   Genes: noa:BKM31_30200

3. S-Adenosyl-L-Methione:Demethylmenaquinone Methyltransferase, EC 2.1.1.163
   2dmmq7 + S-Adenosyl-L-methionine <-> S-Adenosyl-homocysteine + H+ + mql7  (cytosol)
   Genes: noa:BKM31_30200

4. S-adenosyl-L-methione:demethylmenaquinol methyltransferase, EC 2.1.1.163
   Demethylmenaquinol + S-Adenosyl-L-methionine <-> S-Adenosyl-homocysteine + H+ + Menaquinol  (cytosol)
   Genes: noa:BKM31_30200

5. R05614, EC 2.1.1.64
   2-Octaprenyl-3-methyl-5-hydroxy-6-methoxy-1,4-benzoquinone + S-Adenosyl-L-methionine <-> Ubiquinone-8 + S-Adenosyl-homocysteine + 3 H+  (cytosol)
   Genes: ped:ING2D1G_0331

6. S-Adenosyl-L-Methionine:3-(All-Trans-Octaprenyl)Benzene-1,2-Diol 2-O-Methyltransferase, EC 2.1.1.222
   2-Octaprenyl-6-hydroxyphenol + S-Adenosyl-L-methionine <-> 2-Octaprenyl-6-methoxyphenol + S-Adenosyl-homocysteine + H+  (cytosol)
   Genes: ped:ING2D1G_0331

7. S-Adenosyl-L-Methionine:3-Polyprenylcatechol 1-O-Methyltransferase;, EC 2.1.1.-, 2.1.1.222
   3-Polyprenylcatechol + S-Adenosyl-L-methionine <-> 2-Polyprenyl-6-methoxyphenol + S-Adenosyl-homocysteine + H+  (cytosol)
   Genes: ped:ING2D1G_0331

8. R08781, EC 2.1.1.114, 2.1.1.64
   2-Polyprenyl-3-methyl-5-hydroxy-6-methoxy-1,4-benzoquinone + S-Adenosyl-L-methionine <-> Q + S-Adenosyl-homocysteine  (cytosol)
   Genes: ped:ING2D1G_0331

9. Nadh:Menaquinone Oxidoreductase, EC 1.6.5.2
   mql7 + NADH + H+ <-> Menaquinol + NAD  (cytosol)
   Genes: rpj:N234_36945 or ppol:X809_34520 or bfm:BP422_09060 or ppy:PPE_03463 or dat:HRM2_16600 or bbp:BBPR_1114

10. R07502, EC 5.5.1.24
   2,3-Dimethyl-5-phytylquinol -> gamma-Tocopherol  (cytosol)
   Genes: cpy:Cphy_1141

11. Tyrosine Transaminase, EC 2.6.1.1, 2.6.1.5, 2.6.1.57
   L-Tyrosine + 2-Oxoglutarate <-> p-hydroxyphenylpyruvate + L-Glutamate  (cytosol)
   Genes: amic:Ami3637_05245 or bhan:CGC63_00485 or euu:ADJ67_04400 or mdv:C5Q96_00430 or ova:OBV_41990 or blab:EYS05_08500 or dte:Dester_1115

12. 4-Hydroxybenzoyl-CoA hydrolase, EC 3.1.2.23
   4-Hydroxybenzoyl-CoA + H2O -> 4-Hydroxybenzoate + CoA + H+  (cytosol)
   Genes: emo:DM558_14475

13. R07503
   2-Methyl-6-phytylquinol -> delta-Tocopherol  (cytosol)
   Genes: cpy:Cphy_1141

14. rxn03397_c, EC 2.1.1.201
   2-Octaprenyl-6-methoxy-1,4-benzoquinone + S-Adenosyl-L-methionine -> 2-Octaprenyl-3-methyl-6-methoxy-1,4-benzoquinone + S-Adenosyl-homocysteine + H+  (cytosol)
   Genes: noa:BKM31_30200

15. rxn04674, EC 2.1.1.163
   Demethylphylloquinone + S-Adenosyl-L-methionine -> Vitamin K1 + S-Adenosyl-homocysteine + H+  (cytosol)
   Genes: noa:BKM31_30200

16. 4-hydroxy-3-polyprenylbenzoate carboxy-lyase, EC 4.1.1.-
   2-Polyprenylphenol + CO2 <-> 4-Hydroxy-3-polyprenylbenzoate + H+  (cytosol)
   Genes: din:Selin_2041